Organism: Setaria italica
Source: MapMan bin assignment (PLAZA 5.0)

Genes assigned to this bin (1):
- Seita.9G457200

MapMan bin: Protein biosynthesis > organelle machinery > plastidial ribosome > large ribosomal subunit proteome > component psRPL4
Identifier: 17.7.2.1.4
Parent bin: Protein biosynthesis > organelle machinery > plastidial ribosome > large ribosomal subunit proteome
